# Lysosome - Dreissena polymorpha (zebra mussel)
KEGG pathway dpol04142
Organism: Dreissena polymorpha (zebra mussel) (Eukaryotes > Animals > other Protostomes > Mollusks)
The steps and any description are KEGG's general ones. This genome's genes are matched to them by orthology.
Class: Cellular Processes > Transport and catabolism

Lysosomes are membrane-delimited organelles in animal cells serving as the cell's main digestive compartment to which all sorts of macromolecules are delivered for degradation. They contain more than 40 hydrolases in an acidic environment (pH of about 5). After synthesis in the ER, lysosomal enzymes are decorated with mannose-6-phosphate residues, which are recognized by mannose-6-phosphate receptors in the trans-Golgi network. They are packaged into clathrin-coated vesicles and are transported to late endosomes. Substances for digestion are acquired by the lysosomes via a series of processes including endocytosis, phagocytosis, and autophagy.

Genes
- 127866667: V-type proton ATPase 116 kDa subunit a 1-like isoform X1 [K02154]
- 127860135: V-type proton ATPase 116 kDa subunit a 1-like isoform X1 [K02154]
- 127860313: V-type proton ATPase 116 kDa subunit a 1-like isoform X1 [K02154]
- 127863342: V-type proton ATPase subunit d-like [K02146]
- 127847064: V-type proton ATPase subunit H-like [K02144]
- 127865017: V-type proton ATPase subunit S1-like [K03662]
- 127863421: V-type proton ATPase 16 kDa proteolipid subunit c-like [K02155]
- 127861551: V-type proton ATPase 21 kDa proteolipid subunit c''-like [K03661]
- 127879098: dmX-like protein 2 isoform X1 [K24155]
- 127844221: LOW QUALITY PROTEIN: WD repeat-containing protein 7-like [K24738]
- 127871972: oxidation resistance protein 1-like isoform X1 [K25442]
- 127844770: lysosomal protective protein-like [K13289; EC 3.4.16.5]
- 127864508: cathepsin B-like [K01363; EC 3.4.22.1]
- 127865684: cathepsin B-like [K01363; EC 3.4.22.1]
- 127832083: dipeptidyl peptidase 1-like isoform X1 [K01275; EC 3.4.14.1]
- 127856961: dipeptidyl peptidase 1-like [K01275; EC 3.4.14.1]
- 127843991: lysosomal aspartic protease-like isoform X1 [K01379; EC 3.4.23.5]
- 127869194: cathepsin L-like isoform X1 [K01373; EC 3.4.22.41]
- 127865030: uncharacterized protein LOC127865030 isoform X1 [K01371; EC 3.4.22.38]
- 127837684: procathepsin L-like isoform X1 [K01371; EC 3.4.22.38]
- 127837686: procathepsin L-like [K01371; EC 3.4.22.38]
- 127838417: procathepsin L-like [K01371; EC 3.4.22.38]
- 127839807: procathepsin L-like [K01371; EC 3.4.22.38]
- 127840581: procathepsin L-like [K01371; EC 3.4.22.38]
- 127865031: procathepsin L-like [K01365; EC 3.4.22.15]
- 127865591: procathepsin L-like [K01365; EC 3.4.22.15]
- 127848311: procathepsin L-like [K01365; EC 3.4.22.15]
- 127868176: procathepsin L-like [K01365; EC 3.4.22.15]
- 127868177: procathepsin L-like isoform X1 [K01365; EC 3.4.22.15]
- 127850087: procathepsin L-like isoform X1 [K01365; EC 3.4.22.15]
- 127850089: procathepsin L-like [K01365; EC 3.4.22.15]
- 127850280: procathepsin L-like isoform X1 [K01365; EC 3.4.22.15]
- 127869925: procathepsin L-like [K01365; EC 3.4.22.15]
- 127851719: procathepsin L-like isoform X1 [K01365; EC 3.4.22.15]
- 127851720: procathepsin L-like isoform X1 [K01365; EC 3.4.22.15]
- 127851722: procathepsin L-like [K01365; EC 3.4.22.15]
- 127851723: procathepsin L-like [K01365; EC 3.4.22.15]
- 127872231: cathepsin L-like [K01365; EC 3.4.22.15]
- 127874173: cysteine proteinase 3-like [K01365; EC 3.4.22.15]
- 127856848: procathepsin L-like [K01365; EC 3.4.22.15]
- 127856850: procathepsin L-like isoform X1 [K01365; EC 3.4.22.15]
- 127867697: procathepsin L-like [K01368; EC 3.4.22.27]
- 127867705: procathepsin L-like [K01368; EC 3.4.22.27]
- 127839802: cathepsin S-like [K01368; EC 3.4.22.27]
- 127870933: cathepsin Z-like [K08568; EC 3.4.18.1]
- 127873021: legumain-like [K01369; EC 3.4.22.34]
- 127875912: alpha-galactosidase A-like [K01189; EC 3.2.1.22]
- 127876436: alpha-N-acetylgalactosaminidase-like isoform X1 [K01189; EC 3.2.1.22]
- 127877168: beta-galactosidase-like isoform X1 [K12309; EC 3.2.1.23]
- 127866390: lysosomal alpha-glucosidase-like isoform X1 [K12316; EC 3.2.1.20]
- 127866586: lysosomal alpha-glucosidase-like [K12316; EC 3.2.1.20]
- 127868069: lysosomal acid glucosylceramidase-like [K01201; EC 3.2.1.45]
- 127861472: lysosomal acid glucosylceramidase-like [K01201; EC 3.2.1.45]
- 127862538: lysosomal acid glucosylceramidase-like [K01201; EC 3.2.1.45]
- 127862726: lysosomal acid glucosylceramidase-like [K01201; EC 3.2.1.45]
- 127856864: alpha-L-iduronidase-like isoform X1 [K01217; EC 3.2.1.76]
- 127858422: alpha-L-iduronidase-like isoform X1 [K01217; EC 3.2.1.76]
- 127878981: alpha-N-acetylgalactosaminidase-like isoform X1 [K01204; EC 3.2.1.49]
- 127842635: alpha-N-acetylgalactosaminidase-like [K01204; EC 3.2.1.49]
- 127868847: alpha-N-acetylglucosaminidase-like isoform X1 [K01205; EC 3.2.1.50]
- 127837779: alpha-N-acetylglucosaminidase-like isoform X1 [K01205; EC 3.2.1.50]
- 127857707: galactocerebrosidase-like isoform X1 [K01202; EC 3.2.1.46]
- 127859064: galactocerebrosidase-like isoform X1 [K01202; EC 3.2.1.46]
- 127859943: galactocerebrosidase-like isoform X1 [K01202; EC 3.2.1.46]
- 127860432: galactocerebrosidase-like isoform X1 [K01202; EC 3.2.1.46]
- 127841267: galactocerebrosidase-like [K01202; EC 3.2.1.46]
- 127841268: galactocerebrosidase-like [K01202; EC 3.2.1.46]
- 127842249: galactocerebrosidase-like [K01202; EC 3.2.1.46]
- 127842259: galactocerebrosidase-like [K01202; EC 3.2.1.46]
- 127833553: beta-glucuronidase-like [K01195; EC 3.2.1.31]
- 127882133: plasma alpha-L-fucosidase-like [K01206; EC 3.2.1.51]
- 127839449: alpha-L-fucosidase-like [K01206; EC 3.2.1.51]
- 127839450: alpha-L-fucosidase-like [K01206; EC 3.2.1.51]
- 127839452: alpha-L-fucosidase-like [K01206; EC 3.2.1.51]
- 127839453: alpha-L-fucosidase-like isoform X1 [K01206; EC 3.2.1.51]
- 127879911: alpha-L-fucosidase-like isoform X1 [K01206; EC 3.2.1.51]
- 127850376: beta-hexosaminidase subunit beta-like [K12373; EC 3.2.1.52]
- 127869325: beta-hexosaminidase subunit beta-like [K12373; EC 3.2.1.52]
- 127858698: beta-hexosaminidase subunit beta-like [K12373; EC 3.2.1.52]
- 127877112: beta-hexosaminidase subunit beta-like isoform X1 [K12373; EC 3.2.1.52]
- 127837281: beta-mannosidase-like [K01192; EC 3.2.1.25]
- 127859752: beta-mannosidase-like [K01192; EC 3.2.1.25]
- 127860378: LOW QUALITY PROTEIN: beta-mannosidase-like [K01192; EC 3.2.1.25]
- 127860379: beta-mannosidase-like [K01192; EC 3.2.1.25]
- 127866465: lysosomal alpha-mannosidase-like [K12311; EC 3.2.1.24]
- 127868801: lysosomal alpha-mannosidase-like isoform X1 [K12311; EC 3.2.1.24]
- 127881527: hyaluronidase-1-like isoform X1 [K01197; EC 3.2.1.35]
- 127831969: hyaluronidase-1-like [K01197; EC 3.2.1.35]
- 127845333: arylsulfatase I-like isoform X1 [K01135; EC 3.1.6.12]
- 127867865: arylsulfatase B-like isoform X1 [K01135; EC 3.1.6.12]
- 127837351: arylsulfatase B-like [K01135; EC 3.1.6.12]
- 127856784: arylsulfatase B-like [K01135; EC 3.1.6.12]
- 127857304: arylsulfatase B-like [K01135; EC 3.1.6.12]
- 127876156: arylsulfatase J-like isoform X1 [K01135; EC 3.1.6.12]
- 127861587: arylsulfatase B-like [K01135; EC 3.1.6.12]
- 127861910: arylsulfatase B-like isoform X1 [K01135; EC 3.1.6.12]
- 127862272: arylsulfatase B-like isoform X1 [K01135; EC 3.1.6.12]
- 127844465: N-acetylgalactosamine-6-sulfatase-like [K01132; EC 3.1.6.4]
- 127846125: N-acetylgalactosamine-6-sulfatase-like [K01132; EC 3.1.6.4]
- 127871205: N-acetylglucosamine-6-sulfatase-like [K01137; EC 3.1.6.14]
- 127833955: N-acetylglucosamine-6-sulfatase-like [K01137; EC 3.1.6.14]
- 127842995: iduronate 2-sulfatase-like [K01136; EC 3.1.6.13]
- 127845876: iduronate 2-sulfatase-like [K01136; EC 3.1.6.13]
- 127835673: iduronate 2-sulfatase-like [K01136; EC 3.1.6.13]
- 127875992: iduronate 2-sulfatase-like isoform X1 [K01136; EC 3.1.6.13]
- 127877713: iduronate 2-sulfatase-like [K01136; EC 3.1.6.13]
- 127859789: iduronate 2-sulfatase-like [K01136; EC 3.1.6.13]
- 127859800: iduronate 2-sulfatase-like [K01136; EC 3.1.6.13]
- 127878101: iduronate 2-sulfatase-like [K01136; EC 3.1.6.13]
- 127860871: iduronate 2-sulfatase-like [K01136; EC 3.1.6.13]
- 127860873: iduronate 2-sulfatase-like [K01136; EC 3.1.6.13]
- 127860910: iduronate 2-sulfatase-like [K01136; EC 3.1.6.13]
- 127879459: iduronate 2-sulfatase-like [K01136; EC 3.1.6.13]
- 127866874: N-sulphoglucosamine sulphohydrolase-like [K01565; EC 3.10.1.1]
- 127871396: N-sulphoglucosamine sulphohydrolase-like [K01565; EC 3.10.1.1]
- 127874098: N-sulphoglucosamine sulphohydrolase-like isoform X1 [K01565; EC 3.10.1.1]
- 127868107: gastric triacylglycerol lipase-like isoform X1 [K01052; EC 3.1.1.13]
- 127868116: lysosomal acid lipase/cholesteryl ester hydrolase-like isoform X1 [K01052; EC 3.1.1.13]
- 127869911: gastric triacylglycerol lipase-like [K01052; EC 3.1.1.13]
- 127859183: gastric triacylglycerol lipase-like [K01052; EC 3.1.1.13]
- 127843734: phospholipase A2 group XV-like [K06129; EC 3.1.1.5]
- 127845307: phospholipase A2 group XV-like isoform X1 [K06129; EC 3.1.1.5]
- 127845580: phospholipase A2 group XV-like [K06129; EC 3.1.1.5]
- 127845597: phospholipase A2 group XV-like [K06129; EC 3.1.1.5]
- 127845598: phospholipase A2 group XV-like [K06129; EC 3.1.1.5]
- 127846400: phospholipase A2 group XV-like [K06129; EC 3.1.1.5]
- 127838360: plancitoxin-1-like isoform X1 [K01158; EC 3.1.22.1]
- 127839273: plancitoxin-1-like isoform X1 [K01158; EC 3.1.22.1]
- 127855391: prostatic acid phosphatase-like isoform X1 [K14410; EC 3.1.3.2]
- 127876839: prostatic acid phosphatase-like isoform X1 [K14410; EC 3.1.3.2]
- 127855193: tartrate-resistant acid phosphatase type 5-like [K14379; EC 3.1.3.2]
- 127861365: tartrate-resistant acid phosphatase type 5-like [K14379; EC 3.1.3.2]
- 127861366: tartrate-resistant acid phosphatase type 5-like [K14379; EC 3.1.3.2]
- 127862083: tartrate-resistant acid phosphatase type 5-like isoform X1 [K14379; EC 3.1.3.2]
- 127839762: sphingomyelin phosphodiesterase-like [K12350; EC 3.1.4.12]
- 127876034: acid ceramidase-like isoform X1 [K12348; EC 3.5.1.23]
- 127879710: acid ceramidase-like [K12348; EC 3.5.1.23]
- 127880193: acid ceramidase-like [K12348; EC 3.5.1.23]
- 127876514: N(4)-(Beta-N-acetylglucosaminyl)-L-asparaginase- like [K01444; EC 3.5.1.26]
- 127858681: N(4)-(Beta-N-acetylglucosaminyl)-L-asparaginase- like [K01444; EC 3.5.1.26]
- 127880030: N(4)-(Beta-N-acetylglucosaminyl)-L-asparaginase- like [K01444; EC 3.5.1.26]
- 127881873: uncharacterized protein LOC127881873 [K12383]
- 127866518: uncharacterized protein LOC127866518 [K12383]
- 127848030: ganglioside GM2 activator-like [K12383]
- 127848573: ganglioside GM2 activator-like isoform X1 [K12383]
- 127850530: ganglioside GM2 activator-like [K12383]
- 127850971: ganglioside GM2 activator-like [K12383]
- 127851211: ganglioside GM2 activator-like [K12383]
- 127851366: ganglioside GM2 activator-like [K12383]
- 127855791: uncharacterized protein LOC127855791 [K12383]
- 127876111: uncharacterized protein LOC127876111 isoform X1 [K12383]
- 127876118: ganglioside GM2 activator-like isoform X1 [K12383]
- 127876121: ganglioside GM2 activator-like isoform X1 [K12383]
- 127876122: uncharacterized protein LOC127876122 [K12383]
- 127876124: ganglioside GM2 activator-like [K12383]
- 127876207: ganglioside GM2 activator-like [K12383]
- 127858015: uncharacterized protein LOC127858015 [K12383]
- 127879714: ganglioside GM2 activator-like isoform X1 [K12383]
- 127880023: ganglioside GM2 activator-like [K12383]
- 127860837: palmitoyl-protein thioesterase 1-like [K01074; EC 3.1.2.22]
- 127847767: uncharacterized protein LOC127847767 isoform X1 [K06528]
- 127848409: lysosome-associated membrane glycoprotein 2-like isoform X1 [K06528]
- 127834585: lysosome-associated membrane glycoprotein 1-like [K06528]
- 127831846: CD63 antigen-like [K06497]
- 127861964: CD63 antigen-like [K06497]
- 127863435: lysosome membrane protein 2-like isoform X1 [K12384]
- 127870945: lysosome membrane protein 2-like [K12384]
- 127874429: NPC intracellular cholesterol transporter 1 homolog 1b-like [K12385]
- 127858455: NPC intracellular cholesterol transporter 1-like [K12385]
- 127873316: NPC intracellular cholesterol transporter 2-like [K13443]
- 127873317: NPC intracellular cholesterol transporter 2-like [K13443]
- 127873814: NPC intracellular cholesterol transporter 2-like [K13443]
- 127873989: NPC intracellular cholesterol transporter 2-like [K13443]
- 127874928: NPC intracellular cholesterol transporter 2-like [K13443]
- 127874929: NPC intracellular cholesterol transporter 2-like [K13443]
- 127874930: NPC intracellular cholesterol transporter 2-like [K13443]
- 127854183: cystinosin-like isoform X1 [K12386]
- 127843063: sialin-like isoform X1 [K12301]
- 127843065: sialin-like isoform X1 [K12301]
- 127882255: sialin-like isoform X1 [K12301]
- 127842574: sialin-like [K12301]
- 127860466: uncharacterized protein LOC127860466 isoform X1 [K12347]
- 127860467: uncharacterized protein LOC127860467 isoform X1 [K12347]
- 127855367: natural resistance-associated macrophage protein 2-like [K21398]
- 127841105: lysosomal-associated transmembrane protein 4A-like [K12387]
- 127850449: ATP-binding cassette sub-family A member 2-like isoform X1 [K05642]
- 127837342: ATP-binding cassette sub-family A member 2-like [K05642]
- 127856922: sortilin-like isoform X1 [K12388]
- 127831478: battenin-like isoform X1 [K12389]
- 127876356: ceroid-lipofuscinosis neuronal protein 5-like [K12390]
- 127877784: ceroid-lipofuscinosis neuronal protein 5 homolog [K12390]
- 127850141: uncharacterized protein LOC127850141 isoform X1 [K12307]
- 127877417: major facilitator superfamily domain-containing protein 8-like [K12307]
- 127868561: heparan-alpha-glucosaminide N-acetyltransferase-like [K10532; EC 2.3.1.78]
- 127868922: heparan-alpha-glucosaminide N-acetyltransferase-like [K10532; EC 2.3.1.78]
- 127855926: heparan-alpha-glucosaminide N-acetyltransferase-like isoform X1 [K10532; EC 2.3.1.78]
- 127856117: heparan-alpha-glucosaminide N-acetyltransferase-like isoform X1 [K10532; EC 2.3.1.78]
- 127856120: heparan-alpha-glucosaminide N-acetyltransferase-like [K10532; EC 2.3.1.78]
- 127881662: formylglycine-generating enzyme-like [K13444; EC 1.8.3.7]
- 127881032: formylglycine-generating enzyme-like [K13444; EC 1.8.3.7]
- 127845214: N-acetylglucosamine-1-phosphotransferase subunits alpha/beta-like isoform X1 [K08239; EC 2.7.8.17]
- 127864660: N-acetylglucosamine-1-phosphotransferase subunits alpha/beta-like isoform X1 [K08239; EC 2.7.8.17]
- 127865804: N-acetylglucosamine-1-phosphotransferase subunit gamma-like [K10087]
- 127844236: N-acetylglucosamine-1-phosphodiester alpha-N-acetylglucosaminidase-like [K01125; EC 3.1.4.45]
- 127852506: cation-independent mannose-6-phosphate receptor-like [K06564]
- 127853021: cation-independent mannose-6-phosphate receptor-like isoform X1 [K06564]
- 127881320: cation-dependent mannose-6-phosphate receptor-like isoform X1 [K10089]
- 127881324: cation-dependent mannose-6-phosphate receptor-like [K10089]
- 127855180: cation-dependent mannose-6-phosphate receptor-like [K10089]
- 127864525: clathrin light chain A-like isoform X1 [K04644]
- 127842999: clathrin heavy chain 1 isoform X1 [K04646]
- 127843939: AP-1 complex subunit gamma-1-like isoform X1 [K12391]
- 127834587: AP-1 complex subunit beta-1-like [K12392]
- 127834657: AP-1 complex subunit beta-1-like [K12392]
- 127877759: AP-1 complex subunit mu-1 [K12393]
- 127836442: AP-1 complex subunit sigma-2 isoform X1 [K12394]
- 127836443: AP-1 complex subunit sigma-2 isoform X1 [K12394]
- 127853107: AP-3 complex subunit delta-1-like isoform X1 [K12396]
- 127861989: AP-3 complex subunit delta-1-like isoform X1 [K12396]
- 127847648: AP-3 complex subunit beta-2-like [K12397]
- 127853317: AP-3 complex subunit beta-2-like [K12397]
- 127852242: AP-3 complex subunit mu-2-like [K12398]
- 127866805: AP-3 complex subunit sigma-1-like isoform X1 [K12399]
- 127866842: AP-3 complex subunit sigma-1-like [K12399]
- 127850084: AP-4 complex subunit beta-1-like [K12401]
- 127870842: AP-4 complex subunit mu-1-like isoform X1 [K12402]
- 127847079: ADP-ribosylation factor-binding protein GGA1-like isoform X1 [K12404]
- 127845286: lipopolysaccharide-induced tumor necrosis factor-alpha factor homolog [K19363]
- 127845287: LITAF domain-containing protein-like isoform X1 [K19363]
- 127867368: lipopolysaccharide-induced tumor necrosis factor-alpha factor homolog isoform X1 [K19363]
